Organism: Physcomitrium patens
Source: MapMan bin assignment (PLAZA 5.0)

Genes assigned to this bin (1):
- LOC112275500 (DNA repair protein RAD51 homolog 4)

MapMan bin: DNA damage response > homologous recombination repair (HR) > single-strand annealing (SSA) pathway > protein factor (RAD51D)
Identifier: 14.3.8.2
Parent bin: DNA damage response > homologous recombination repair (HR) > single-strand annealing (SSA) pathway
